L-lysine degradation via saccharopine pathway in Hyphopichia burtonii NRRL Y-1933

Class: Amino-acid degradation. Proteins placed by automatic annotation (unreviewed entries).

Other members. Genes: HYPBUDRAFT_153276 (A0A1E4RGU3)
